A KEGG organism pathway
Organism: Delftia sp. Cs1-4 (Prokaryotes > Bacteria > Betaproteobacteria > Delftia)
Derived from the reference map by orthology, which does not show that the pathway is active here.

Genes
  DelCs14_5341: ATP-binding region ATPase domain protein [K04079]
  DelCs14_4276: heat shock protein Hsp20 [K13993]

This pathway is Protein processing in endoplasmic reticulum - Delftia sp. Cs1-4.
KEGG pathway del04141
Class: Genetic Information Processing > Folding, sorting and degradation
